Organism: Thermus arciformis. Proteins placed by automatic annotation (unreviewed entries).

Sub-pathway: D-glyceraldehyde 3-phosphate and acetaldehyde from 2-deoxy-alpha-D-ribose 1-phosphate
Step 2 of 2: deoxyribose-phosphate aldolase (EC 4.1.2.4). Genes: deoC (SAMN04488243_103117, A0A1G7DT28)
  2-deoxy-D-ribose 5-phosphate = D-glyceraldehyde 3-phosphate + acetaldehyde [RHEA:12821]

Pathway: 2-deoxy-D-ribose 1-phosphate degradation (carbohydrate degradation) in Thermus arciformis.
